Adenosylcobalamin biosynthesis in Methanobrevibacter filiformis

Class: Cofactor biosynthesis. Proteins placed by automatic annotation (unreviewed entries).

Sub-pathway: cob(II)yrinate a,c-diamide from sirohydrochlorin (anaerobic route)
Step 1 of 10: sirohydrochlorin cobaltochelatase (EC 4.99.1.3); sirohydrochlorin nickelchelatase (EC 4.99.1.11). Genes: cbiX (MBFIL_18100, A0A165Z6M2)
  Co-sirohydrochlorin + 2 H(+) = sirohydrochlorin + Co(2+) [RHEA:15893]
  Ni-sirohydrochlorin + 2 H(+) = sirohydrochlorin + Ni(2+) [RHEA:52796]
Step 6 of 10: cobalt-precorrin-5B (C(1))-methyltransferase (EC 2.1.1.195). Genes: cbiD (MBFIL_08410, A0A166CKD1)
  Co-precorrin-5B + S-adenosyl-L-methionine = Co-precorrin-6A + S-adenosyl-L-homocysteine [RHEA:26285]
Step 8 of 10: cobalt-precorrin-6B (C(15))-methyltransferase [decarboxylating] (EC 2.1.1.196). Genes: cbiT (MBFIL_11280, A0A166AVN0)
  Co-precorrin-6B + S-adenosyl-L-methionine = Co-precorrin-7 + S-adenosyl-L-homocysteine + CO2 [RHEA:36067]
Step 10 of 10: cobyrinate a,c-diamide synthase (glutamine-hydrolyzing) (EC 6.3.5.11); Ni-sirohydrochlorin a,c-diamide synthase (EC 6.3.5.12). Genes: cobB_1 (MBFIL_04210, A0A166EST7)
  cob(II)yrinate + 2 L-glutamine + 2 ATP + 2 H2O = cob(II)yrinate a,c diamide + 2 L-glutamate + 2 ADP + 2 phosphate + 2 H(+) [RHEA:26289]
  Ni-sirohydrochlorin + 2 L-glutamine + 2 ATP + 2 H2O = Ni-sirohydrochlorin a,c-diamide + 2 L-glutamate + 2 ADP + 2 phosphate + 2 H(+) [RHEA:52896]

Sub-pathway: adenosylcobalamin from cob(II)yrinate a,c-diamide
Step 7 of 7: adenosylcobinamide-GDP ribazoletransferase (EC 2.7.8.26). Genes: cobS (MBFIL_19600, A0A162F9J3)
  alpha-ribazole + adenosylcob(III)inamide-GDP = adenosylcob(III)alamin + GMP + H(+) [RHEA:16049]
  alpha-ribazole 5'-phosphate + adenosylcob(III)inamide-GDP = adenosylcob(III)alamin 5'-phosphate + GMP + H(+) [RHEA:23560]

Not placed at a step:
Other members. Genes: cobH (MBFIL_17780, A0A165Z874), cbiF (MBFIL_17420, A0A165Z9P5), cbiE (MBFIL_11540, A0A166AQK6), cbiL (MBFIL_12770, A0A166C7R7), cbiM_2 (MBFIL_06110, A0A166CP29), cobQ_1 (MBFIL_01550, A0A166CXL5), cbiN (MBFIL_06100, A0A166DM61), cbiH (MBFIL_00470, A0A166FEP5), cbiB (MBFIL_00530, A0A166FEZ7)
